S-adenosyl-L-methionine biosynthesis in Aquipseudomonas ullengensis

Class: Amino-acid biosynthesis. Proteins placed by automatic annotation (unreviewed entries).

Sub-pathway: S-adenosyl-L-methionine from L-methionine
Step 1 of 1: methionine adenosyltransferase (EC 2.5.1.6). Genes: metK (H3H51_02665, A0A7W4Q8R6)
  L-methionine + ATP + H2O = S-adenosyl-L-methionine + phosphate + diphosphate [RHEA:21080]
